One subsystem of AGORA2 Kytococcus sedentarius 262 KSED, a genome-scale metabolic model of Kytococcus sedentarius 262 KSED, version 2.01: 3 reactions and 2 genes.
Reactions are grouped by the subsystem they have in other AGORA2 strains.

- N(2)-acetyl-L-ornithine + Water <=> Acetate + Ornithine in the cytoplasm. Acetylornithine deacetylase, reversible (EC 3.5.1.14, 3.5.1.16), encoded by Kytococcus_sedentarius_262_KSED__.RAST.CDS.1848. MetaNetX MNXR30607.
- L-Glutamate 5-semialdehyde => 1-Pyrroline-5-carboxylate + Water + proton in the cytoplasm. L-Glutamate 5-Semialdehyde Dehydratase (Spontaneous), no gene assigned. Rhea 28237; KEGG R03314; MetaNetX MNXR99897.
- S-Adenosylmethioninamine + Putrescine => 5-Methylthioadenosine + proton + Spermidine in the cytoplasm. Spermidine Synthase (EC 2.5.1.16), encoded by Kytococcus_sedentarius_262_KSED__.RAST.CDS.1753. KEGG R01920; MetaNetX MNXR95860.

Genes: Kytococcus_sedentarius_262_KSED__.RAST.CDS.1848, Kytococcus_sedentarius_262_KSED__.RAST.CDS.1753

Subsystem: Urea cycle